Pathway: Protein export - Corynebacterium kalinowskii
KEGG pathway ckw03060
Organism: Corynebacterium kalinowskii (Prokaryotes > Bacteria > Actinomycetota > Corynebacterium)
Projected from a reference pathway through KEGG orthologs, so not all of it need apply to this organism.
Class: Genetic Information Processing > Folding, sorting and degradation

[Genes]
* ffs (CKALI_11100): signal recognition particle 4.5S RNA [K01983]
* CKALI_05375: preprotein translocase subunit SecA [K03070; EC 7.4.2.8]
* CKALI_09135: preprotein translocase subunit SecA [K03070; EC 7.4.2.8]
* CKALI_09975: preprotein translocase subunit SecY [K03076]
* lepB (CKALI_07175): Signal peptidase I [K03100; EC 3.4.21.89]
* lspA (CKALI_07530): Lipoprotein signal peptidase [K03101; EC 3.4.23.36]
* ffh (CKALI_07235): Signal recognition particle protein [K03106; EC 3.6.5.4]
* ftsY (CKALI_07250): fused signal recognition particle receptor [K03110]
* tatAy (CKALI_05615): sec-independent protein translocase protein TatA [K03116]
* tatB (CKALI_07605): sec-independent protein translocase protein TatB [K03117]
* tatC (CKALI_05610): sec-independent protein translocase protein TatC [K03118]
* misCB (CKALI_11585): YidC/Oxa1 family membrane protein insertase [K03217]
* yidC (CKALI_12275): YidC/Oxa1 family membrane protein insertase [K03217]
* CKALI_11080: hypothetical protein [K13280; EC 3.4.21.89]
